XMP biosynthesis via de novo pathway in Actinobaculum massiliense ACS-171-V-Col2

Class: Purine metabolism. Proteins placed by automatic annotation (unreviewed entries).

Sub-pathway: XMP from IMP
Step 1 of 1: IMP dehydrogenase (EC 1.1.1.205). Genes: guaB (HMPREF9233_01318, K9EC92)
  IMP + NAD(+) + H2O = XMP + NADH + H(+) [RHEA:11708]
